Pathway: Riboflavin metabolism - Chromohalobacter israelensis
KEGG pathway csa00740
Organism: Chromohalobacter israelensis (Prokaryotes > Bacteria > other Gammaproteobacteria > Chromohalobacter)
Derived from the reference map by orthology, which does not show that the pathway is active here.
Class: Metabolism > Metabolism of cofactors and vitamins

Riboflavin biosynthesis, plants and bacteria, GTP => riboflavin/FMN/FAD (module M00125, complete in this genome):
1. GTP => 2,5-Diamino-6-(5-phospho-D-ribosylamino)pyrimidin-4(3H)-one. GTP + 4 H2O <=> Formate + 2,5-Diamino-6-(5-phospho-D-ribosylamino)pyrimidin-4(3H)-one + 2 Orthophosphate (R00425, EC 3.5.4.25). Catalysed by GTP cyclohydrolase II: Csal_0115, Csal_1172; 3,4-dihydroxy 2-butanone 4-phosphate synthase / GTP cyclohydrolase II: Csal_2584.
2. 2,5-Diamino-6-(5-phospho-D-ribosylamino)pyrimidin-4(3H)-one => 5-Amino-6-(5'-phosphoribosylamino)uracil. 2,5-Diamino-6-(5-phospho-D-ribosylamino)pyrimidin-4(3H)-one + H2O <=> 5-Amino-6-(5'-phosphoribosylamino)uracil + Ammonia (R03459, EC 3.5.4.26). Catalysed by diaminohydroxyphosphoribosylaminopyrimidine deaminase / 5-amino-6-(5-phosphoribosylamino)uracil reductase: Csal_1173, Csal_2585.
3. 5-Amino-6-(5'-phosphoribosylamino)uracil => 5-Amino-6-(5'-phospho-D-ribitylamino)uracil. 5-Amino-6-(5'-phospho-D-ribitylamino)uracil + NADP+ <=> 5-Amino-6-(5'-phosphoribosylamino)uracil + NADPH + H+ (R03458, EC 1.1.1.193). Catalysed by diaminohydroxyphosphoribosylaminopyrimidine deaminase / 5-amino-6-(5-phosphoribosylamino)uracil reductase: Csal_1173, Csal_2585.
4. 5-Amino-6-(5'-phospho-D-ribitylamino)uracil => 5-Amino-6-(1-D-ribitylamino)uracil. 5-Amino-6-(5'-phospho-D-ribitylamino)uracil + H2O <=> 5-Amino-6-(1-D-ribitylamino)uracil + Orthophosphate (R07280, EC 3.1.3.104). Catalysed by FMN hydrolase / 5-amino-6-(5-phospho-D-ribitylamino)uracil phosphatase: Csal_3116.
5. New starting compound: D-Ribulose 5-phosphate => L-3,4-Dihydroxybutan-2-one 4-phosphate. D-Ribulose 5-phosphate <=> L-3,4-Dihydroxybutan-2-one 4-phosphate + Formate (R07281, EC 4.1.99.12). Catalysed by 3,4-dihydroxy 2-butanone 4-phosphate synthase / GTP cyclohydrolase II: Csal_2584.
6. 5-Amino-6-(1-D-ribitylamino)uracil + L-3,4-Dihydroxybutan-2-one 4-phosphate => 6,7-Dimethyl-8-(D-ribityl)lumazine. 5-Amino-6-(1-D-ribitylamino)uracil + L-3,4-Dihydroxybutan-2-one 4-phosphate <=> 6,7-Dimethyl-8-(D-ribityl)lumazine + 2 H2O + Orthophosphate (R04457, EC 2.5.1.78). Catalysed by 6,7-dimethyl-8-ribityllumazine synthase: Csal_2583.
7. 6,7-Dimethyl-8-(D-ribityl)lumazine => Riboflavin. 2 6,7-Dimethyl-8-(D-ribityl)lumazine <=> Riboflavin + 5-Amino-6-(1-D-ribitylamino)uracil (R00066, EC 2.5.1.9). Catalysed by riboflavin synthase: Csal_2099.
8. Riboflavin => FMN. ATP + Riboflavin <=> ADP + FMN (R00549, EC 2.7.1.26). Catalysed by riboflavin kinase / FMN adenylyltransferase: Csal_0480.
9. FMN => FAD. ATP + FMN <=> Diphosphate + FAD (R00161, EC 2.7.7.2). Catalysed by riboflavin kinase / FMN adenylyltransferase: Csal_0480.

Further reactions:
- FMN => Riboflavin. FMN + H2O <=> Riboflavin + Orthophosphate (R00548, EC 3.1.3.102). Catalysed by FMN hydrolase / 5-amino-6-(5-phospho-D-ribitylamino)uracil phosphatase: Csal_3116.
- Dimethylallyl phosphate + Reduced FMN => Prenylated FMNH2. Dimethylallyl phosphate + Reduced FMN <=> Prenylated FMNH2 + Orthophosphate (R11225, EC 2.5.1.129). Catalysed by flavin prenyltransferase: Csal_1536.
- Dimethylallyl diphosphate => Dimethylallyl phosphate. Dimethylallyl diphosphate + H2O <=> Dimethylallyl phosphate + Orthophosphate (R12896, EC 3.6.1.-). Catalysed by ADP-ribose diphosphatase: Csal_2556.

Modules complete in this genome:
- Riboflavin biosynthesis, plants and bacteria, GTP => riboflavin/FMN/FAD (M00125)
